# Cell cycle organisation > mitosis and meiosis > chromatin condensation > condensin I complex > component CAP-H

Organism: Triticum aestivum
Source: MapMan bin assignment (PLAZA 5.0)

Genes assigned to this bin (6):
LOC123061286, LOC123069881, LOC123078358, LOC123128412, LOC123138282, LOC123145533

Identifier: 13.3.1.2.3
Parent bin: Cell cycle organisation > mitosis and meiosis > chromatin condensation > condensin I complex
